Exchange and demand reactions in unclassified Sutterella (metagenomic species pangenome msp_1056)
Subsystem of Gut microbiome atlas model msp_1056, a genome-scale metabolic model of unclassified Sutterella (metagenomic species pangenome msp_1056). It holds 130 reactions.

Boundary reactions, boundary, both ways: Cl-; Cu2+; Mg; Ca2+; H2O; H2; Fe2+; fe3; L-Alanine; L-Arginine; L-Asparagine; L-Aspartate; L-Cysteine; L-Glutamate; L-Glutamine; L-Histidine; L-Isoleucine; L-Leucine; L-Lysine; L-Methionine; L-Phenylalanine; L-Threonine; L-Tryptophan; L-Tyrosine; L-Valine; Glycine; L-Proline; Mn2+; Co2+; Folate; H+; Zn2+; L-Serine.
Boundary reactions, boundary, closed by default: Sulfate; Nitrite; O2; H2S; Allantoin; BIOT; Cytidine; Cytosine; D-Alanine; Deoxyguanosine; Deoxyinosine; Deoxyuridine; D-Serine; GLUM; Glycerol; GSH; Guanine; Homocysteine; L-Inositol; Ornithine; PPi; XAN; 5'-Deoxyadenosine; BET; Calomide; Carnosine; Cbl; Cys-Gly; Glycolaldehyde; Methanol; N-Acetyl-D-glucosamine; PM; Putrescine; Sorbitol; Spermidine; Taurine; Thiamin; TRHL; Oxidized glutathione; Adenine; Nicotinamide; 4-Hydroxybenzoate; D-Glutamate; Siroheme; Menaquinone 7; 2-Demethylmenaquinone 8; Menaquinone 8; Ubiquinone-8; ABEE; Nicotinamide ribonucleotide; 1,2-Diacyl-sn-glycerol dioctadecanoyl; Amylose; Melitose; H2O2; NO; Sulfite.
Boundary reactions, boundary, leaves the system: NH3; Biomass; Butyrate; D-Lactate; Ethanol; Formate; Propionate; CO2; Acetate; Succinate; Acetaldehyde; Choline; Acetoacetate; Formaldehyde; Fumarate; indol; Isovaleric acid.
Boundary reactions, boundary, enters the system: Phosphate; D-Glucose; Adenosine; AMP; Deoxyadenosine; D-Ribose; Heme; HYXN; Inosine; LACT; Maltose; Niacin; Pyridoxal; Riboflavin; Sucrose; Thyminose; Uracil; Uridine; Nitrate; PAN; D-Mannose; beta D-Galactose; Starch; Melibiose.